Pathway: ABC transporters - Phenylobacterium sp. NIBR 498073
KEGG pathway phey02010
Organism: Phenylobacterium sp. NIBR 498073 (Prokaryotes > Bacteria > Alphaproteobacteria > Phenylobacterium)
Projected from a reference pathway through KEGG orthologs, so not all of it need apply to this organism.
Only part of this genome's gene assignments is listed here.
Class: Environmental Information Processing > Membrane transport

The ATP-binding cassette (ABC) transporters form one of the largest known protein families, and are widespread in bacteria, archaea, and eukaryotes. They couple ATP hydrolysis to active transport of a wide variety of substrates such as ions, sugars, lipids, sterols, peptides, proteins, and drugs. The structure of a prokaryotic ABC transporter usually consists of three components; typically two integral membrane proteins each having six transmembrane segments, two peripheral proteins that bind and hydrolyze ATP, and a periplasmic (or lipoprotein) substrate-binding protein. Many of the genes for the three components form operons as in fact observed in many bacterial and archaeal genomes. On the other hand, in a typical eukaryotic ABC transporter, the membrane spanning protein and the ATP-binding protein are fused, forming a multi-domain protein with the membrane-spanning domain (MSD) and the nucleotide-binding domain (NBD).

[Interactions and regulation (reference wiring, genes placed by orthology)]
* Sulfate/Thiosulfate is linked to cysT (relation type not given).
* Orthophosphate is linked to the complex of pstA + pstC (relation type not given).
* Orthophosphoric monoester is linked to the complex of phnC + phnE (relation type not given).
* Lipopolysaccharide is linked to O4N75_18260 [wzm] (relation type not given).
* Molybdate is linked to modA (relation type not given).
* Lipopolysaccharide is linked to the complex of lptB + lptF (relation type not given).
* Heme is linked to the complex of ccmA + ccmB (relation type not given).
* Betaine/Choline/L-Proline is linked to O4N75_17070 [opuC] (relation type not given).
* D-Methionine is linked to O4N75_02170 [metN] (relation type not given).
* Oligopeptide is linked to the complex of O4N75_06480 [oppC] + oppB (relation type not given).
* Phospholipid is linked to O4N75_09850 [mlaD] (relation type not given).

[Genes]
* modA (O4N75_09505): molybdate transport system substrate-binding protein [K02020]
* pstC (O4N75_18825): phosphate transport system permease protein [K02037]
* pstA (O4N75_18820): phosphate transport system permease protein [K02038]
* phnC (O4N75_19750): phosphonate transport system ATP-binding protein [K02041; EC 7.3.2.2]
* phnE (O4N75_19740): phosphonate transport system permease protein [K02042]
* cysT (O4N75_11300): sulfate/thiosulfate transport system permease protein [K02046]
* O4N75_09850: MlaD family protein [K02067]
* O4N75_02170: ATP-binding cassette domain-containing protein [K02071]
* ccmA (O4N75_21010): heme exporter protein A [K02193; EC 7.6.2.5]
* ccmB (O4N75_21015): heme exporter protein B [K02194]
* ccmD (O4N75_21040): heme exporter protein D [K02196]
* O4N75_17070: glycine betaine ABC transporter substrate-binding protein [K05845]
* lptB (O4N75_02130): lipopolysaccharide export system ATP-binding protein [K06861; EC 7.5.2.5]
* lptF (O4N75_11835): lipopolysaccharide export system permease protein [K07091]
* O4N75_18260: ABC transporter permease [K09690]
* ftsE (O4N75_18405): cell division transport system ATP-binding protein [K09812]
* oppB (O4N75_06475): oligopeptide transport system permease protein [K15581]
* O4N75_06480: ABC transporter permease subunit [K15582]
